N-acetylmuramate degradation in Pontibacter arcticus

Class: Amino-sugar metabolism. Proteins placed by automatic annotation (unreviewed entries).

Member: N-acetylmuramic acid 6-phosphate etherase (EC 4.2.1.126). Genes: murQ (DP923_15455, A0A364RB28)
  N-acetyl-D-muramate 6-phosphate + H2O = N-acetyl-D-glucosamine 6-phosphate + (R)-lactate [RHEA:26410]
